Organism: Triticum aestivum
Source: MapMan bin assignment (PLAZA 5.0)

Genes assigned to this bin (3):
- LOC123113125 (gamma-tubulin complex component 4)
- LOC123180547 (gamma-tubulin complex component 4)
- LOC123191584 (gamma-tubulin complex component 4)

MapMan bin: Cytoskeleton organisation > microtubular network > microtubule Tubulin heterodimer formation > gamma-Tubulin Ring Complex (gamma-TuRC) > component GCP4
Identifier: 20.1.2.1.4
Parent bin: Cytoskeleton organisation > microtubular network > microtubule Tubulin heterodimer formation > gamma-Tubulin Ring Complex (gamma-TuRC)
